Pathway: C5-Branched dibasic acid metabolism - Limosilactobacillus fermentum F-6
KEGG pathway lff00660
Organism: Limosilactobacillus fermentum F-6 (Prokaryotes > Bacteria > Bacilli > Limosilactobacillus)
Derived from the reference map by orthology, which does not show that the pathway is active here.
Class: Metabolism > Carbohydrate metabolism

Isoleucine biosynthesis, pyruvate => 2-oxobutanoate (module M00535, partly present)
1. Pyruvate => (R)-2-Methylmalate. Reaction R07399. No gene is listed for this step.
2. (R)-2-Methylmalate <=> 2-Methylmaleate. (R)-2-Methylmalate <=> 2-Methylmaleate + H2O (R03896, EC 4.2.1.35). Catalysed by 3-isopropylmalate/(R)-2-methylmalate dehydratase large subunit: LBFF_1043; 3-isopropylmalate/(R)-2-methylmalate dehydratase small subunit: LBFF_1042.
3. 2-Methylmaleate <=> D-erythro-3-Methylmalate. 2-Methylmaleate + H2O <=> D-erythro-3-Methylmalate (R03898, EC 4.2.1.35). Catalysed by 3-isopropylmalate/(R)-2-methylmalate dehydratase large subunit: LBFF_1043; 3-isopropylmalate/(R)-2-methylmalate dehydratase small subunit: LBFF_1042.
4. D-erythro-3-Methylmalate <=> 2-Oxobutanoate. 2-Oxobutanoate + CO2 + NADH + H+ <=> D-erythro-3-Methylmalate + NAD+ (R00994, EC 1.1.1.85). Catalysed by 3-isopropylmalate dehydrogenase: LBFF_1044.

Further reactions
Pyruvate => (S)-2-Acetolactate. (S)-2-Acetolactate + CO2 <=> 2 Pyruvate (R00226, EC 2.2.1.6). Catalysed by acetolactate synthase I/II/III large subunit: LBFF_1126.
(S)-2-Acetolactate => (R)-Acetoin. (S)-2-Acetolactate <=> (R)-Acetoin + CO2 (R02948, EC 4.1.1.5). Catalysed by acetolactate decarboxylase: LBFF_0455.

Compounds on the reference map, across all species
Pyruvate; Acetyl-CoA; L-Glutamate; 2-Oxoglutarate; Acetate; Glyoxylate; Propanoyl-CoA; 2-Oxobutanoate; cis-Aconitate; Itaconate; Itaconyl-CoA; 4-Methylene-L-glutamate; (R)-Acetoin; (3S)-Citramalyl-CoA; 4-Methylene-L-glutamine; Mesaconate; 2-Methylmaleate; trans-Aconitate; (R)-2-Methylmalate; (S)-2-Methylmalate; 2-Hydroxyglutarate; Propanoyl phosphate; L-threo-3-Methylaspartate; (S)-2-Acetolactate; L-erythro-3-Methylmalyl-CoA; 2-Methylfumaryl-CoA; L-threo-3-Methylmalate; Methyloxaloacetate; D-threo-3-Methylmalate; D-erythro-3-Methylmalate; Parapyruvate; 4-Hydroxy-4-methylglutamate; 4-Methylene-2-oxoglutarate; 4-Methyl-L-glutamate; 2-Hydroxyparaconate

Related pathways
Glycolysis / Gluconeogenesis; Citrate cycle (TCA cycle); Alanine, aspartate and glutamate metabolism; Valine, leucine and isoleucine biosynthesis; Pyruvate metabolism; Propanoate metabolism; Nicotinate and nicotinamide metabolism
